Molybdopterin biosynthesis in Crocosphaera subtropica ATCC 51142

Class: Cofactor biosynthesis. Proteins placed by automatic annotation (unreviewed entries).

Member: molybdopterin molybdotransferase (EC 2.10.1.1). Genes: cce_4198 (B1WRV5)
  adenylyl-molybdopterin + molybdate = Mo-molybdopterin + AMP + H(+) [RHEA:35047]
Member: cyclic pyranopterin monophosphate synthase (EC 4.6.1.17). Genes: moaC1 (cce_3681, B1X1J9)
  (8S)-3',8-cyclo-7,8-dihydroguanosine 5'-triphosphate = cyclic pyranopterin phosphate + diphosphate [RHEA:49580]
Other members. Genes: moaB2 (cce_1598, B1WXW1), cce_3706 (B1X1M4), moaB1 (cce_4837, B1X223)
